EMBL GEMs Bacillus akibai JCM 9157: Arginine and proline metabolism
Organism: Bacillus akibai JCM 9157
28 reactions and 31 genes.
The model file names no subsystems; reactions are grouped by the subsystem or pathway that their identifiers have in BiGG, VMH, KEGG or MetaCyc, so a group may be only a fragment of its pathway.

1. Adenosylmethionine decarboxylase (ADMDC), EC 4.1.1.50
   S-Adenosyl-L-methionine + H+ => S-Adenosylmethioninamine + CO2  (cytosol)
   Genes: WP_035662867.1 or WP_035667560.1

2. Spermidine synthase (SPMS), EC 2.5.1.16
   S-Adenosylmethioninamine + Putrescine => 5-Methylthioadenosine + H+ + Spermidine  (cytosol)
   Genes: WP_035661917.1

3. Methylthioadenosine nucleosidase (MTAN), EC 3.2.2.9
   5-Methylthioadenosine + H2O => 5-Methylthio-D-ribose + Adenine  (cytosol)
   Genes: WP_035662948.1 or WP_035666695.1

4. 5-methylthioribose kinase (MTRK), EC 2.7.1.100
   5-Methylthio-D-ribose + ATP => ADP + H+ + 5-Methylthio-5-deoxy-D-ribose 1-phosphate  (cytosol)
   Genes: WP_035666910.1

5. 5-methylthioribose-1-phosphate isomerase (MTRI), EC 5.3.1.23
   5-Methylthio-5-deoxy-D-ribose 1-phosphate <=> 5-Methylthio-5-deoxy-D-ribulose 1-phosphate  (cytosol)
   Genes: WP_035666908.1

6. 5-Methylthio-5-deoxy-D-ribulose 1-phosphate dehydratase (MDRPD), EC 4.2.1.109
   5-Methylthio-5-deoxy-D-ribulose 1-phosphate => H2O + 2,3-diketo-5-methylthio-1-phosphopentane  (cytosol)
   Genes: WP_035666916.1

7. Aminopeptidase (pro-gly) (AMPTASEPG)
   H2O + L-Prolinylglycine => Glycine + L-Proline  (cytosol)
   Genes: WP_035661659.1 or WP_035668047.1

8. Proline dehydrogenase (PROD2), EC 1.5.99.8
   FAD + L-Proline => 1-Pyrroline-5-carboxylate + FADH2 + H+  (cytosol)
   Genes: WP_035668149.1

9. 1-pyrroline-5-carboxylate dehydrogenase (P5CD), EC 1.5.1.12
   1-Pyrroline-5-carboxylate + 2 H2O + NAD+ => L-Glutamate + H+ + NADH  (cytosol)
   Genes: WP_035668152.1

10. N-acetylglutamate synthase (ACGS), EC 2.3.1.1
   Acetyl-CoA + L-Glutamate => N-Acetyl-L-glutamate + CoA + H+  (cytosol)
   Genes: WP_052013098.1

11. Acetylglutamate kinase (ACGK), EC 2.7.2.8
   N-Acetyl-L-glutamate + ATP => N-Acetyl-L-glutamyl 5-phosphate + ADP  (cytosol)
   Genes: WP_035664865.1

12. N-acetyl-g-glutamyl-phosphate reductase (AGPR), EC 1.2.1.38
   N-Acetyl-L-glutamate 5-semialdehyde + NADP+ + Phosphate <=> N-Acetyl-L-glutamyl 5-phosphate + H+ + NADPH  (cytosol)

13. Acetylornithine transaminase (ACOTA), EC 2.6.1.11
   N2-Acetyl-L-ornithine + 2-Oxoglutarate <=> N-Acetyl-L-glutamate 5-semialdehyde + L-Glutamate  (cytosol)
   Genes: WP_081734031.1

14. Glutamate 5-kinase (GLU5K), EC 2.7.2.11
   ATP + L-Glutamate => ADP + L-Glutamate 5-phosphate  (cytosol)
   Genes: WP_035661710.1

15. Glutamate-5-semialdehyde dehydrogenase (G5SD), EC 1.2.1.41
   L-Glutamate 5-phosphate + H+ + NADPH => L-Glutamate 5-semialdehyde + NADP+ + Phosphate  (cytosol)
   Genes: WP_081734006.1

16. L-glutamate 5-semialdehyde dehydratase (spontaneous) (G5SADs)
   L-Glutamate 5-semialdehyde => 1-Pyrroline-5-carboxylate + H+ + H2O  (cytosol)
   Genes: none (spontaneous)

17. Pyrroline-5-carboxylate reductase (P5CR), EC 1.5.1.2
   1-Pyrroline-5-carboxylate + 2 H+ + NADPH => NADP+ + L-Proline  (cytosol)
   Genes: WP_035661387.1 or WP_052013111.1

18. 2-keto-4-methylthiobutyrate transamination (UNK3), EC 2.6.1.5, 2.6.1.57
   L-Glutamate + 2-keto-4-methylthiobutyrate => 2-Oxoglutarate + L-Methionine  (cytosol)
   Genes: WP_035667789.1

19. Ornithine transaminase (ORNTA), EC 2.6.1.13
   2-Oxoglutarate + Ornithine => L-Glutamate + L-Glutamate 5-semialdehyde  (cytosol)
   Genes: WP_081734031.1 or WP_081734282.1

20. Putrescine Transaminase (PTRCTA), EC 2.6.1.82
   2-Oxoglutarate + Putrescine => 4-Aminobutanal + L-Glutamate  (cytosol)

21. Aminobutyraldehyde dehydrogenase (ABUTD), EC 1.2.1.3
   4-Aminobutanal + H2O + NAD+ => 4-Aminobutanoate + 2 H+ + NADH  (cytosol)
   Genes: WP_035667084.1

22. Argininosuccinate synthase (ARGSS), EC 6.3.4.5
   L-Aspartate + ATP + L-Citrulline => AMP + N(omega)-(L-Arginino)succinate + H+ + Diphosphate  (cytosol)
   Genes: WP_035662913.1

23. Argininosuccinate lyase (ARGSL), EC 4.3.2.1
   N(omega)-(L-Arginino)succinate <=> L-Arginine + Fumarate  (cytosol)
   Genes: WP_035662911.1

24. Arginine decarboxylase (ARGDC), EC 4.1.1.19
   L-Arginine + H+ => Agmatine + CO2  (cytosol)

25. Agmatinase (AGMT), EC 3.5.3.11
   Agmatine + H2O => Putrescine + Urea  (cytosol)
   Genes: WP_035663252.1

26. Carbamoyl-phosphate synthase (glutamine-hydrolysing) (CBPS), EC 6.3.5.5
   2 ATP + L-Glutamine + H2O + Bicarbonate => 2 ADP + Carbamoyl phosphate + L-Glutamate + 2 H+ + Phosphate  (cytosol)
   Genes: (WP_035662507.1 and WP_035662508.1) or (WP_035664867.1 and WP_035664869.1)

27. Succinate-semialdehyde dehydrogenase (NAD) (SSALx), EC 1.2.1.24
   H2O + NAD+ + Succinic semialdehyde => 2 H+ + NADH + Succinate  (cytosol)
   Genes: WP_035662342.1 or WP_035665449.1

28. Succinate-semialdehyde dehydrogenase (NADP) (SSALy), EC 1.2.1.79
   H2O + NADP+ + Succinic semialdehyde => 2 H+ + NADPH + Succinate  (cytosol)
   Genes: WP_035665449.1